Arginine biosynthesis in Methanococcus maripaludis S2

Genome GCF_000011585.1 (Euryarchaeota); 11 of 12 orthologous groups present.

- ArgA, N-acetylglutamate synthase (COG1246; EC 2.3.1.1): MMP_RS04485 (WP_011170806.1, 274 aa)
- ArgJ, Glutamate N-acetyltransferase (ornithine transacetylase) (COG1364; EC 2.3.1.1;EC 2.3.1.35): MMP_RS04660 (WP_011170841.1, 408 aa)
- ArgB, N-acetylglutamate kinase (COG0548; EC 2.7.2.8): MMP_RS00365 (WP_011170007.1, 294 aa)
- ArgC, N-acetyl-gamma-glutamylphosphate reductase (COG0002; EC 1.2.1.38): MMP_RS00680 (WP_011170060.1, 343 aa)
- ArgD, Acetylornithine aminotransferase (COG4992; EC 2.6.1.11;EC 2.6.1.17): MMP_RS05690 (WP_011171045.1, 395 aa)
- ArgE, Acetylornithine deacetylase (COG0624; EC 3.5.1.16): MMP_RS07195 (WP_011171342.1, 415 aa)
- CarA, Carbamoylphosphate synthase small subunit (COG0505; EC 6.3.5.5): MMP_RS08170 (WP_011171533.1, 366 aa)
- CarB, Carbamoylphosphate synthase large subunit (COG0458; EC 6.3.5.5): MMP_RS05240 (WP_011170957.1, 1081 aa)
- ArgF, Ornithine carbamoyltransferase (COG0078; EC 2.1.3.3): MMP_RS02925 (WP_011170497.1, 304 aa)
- ArgG, Argininosuccinate synthase (COG0137; EC 6.3.4.5): MMP_RS00425 (WP_011170017.1, 397 aa)
- ArgH, Argininosuccinate lyase (COG0165; EC 4.3.2.1): MMP_RS00095 (WP_011169957.1, 481 aa)
Not found in this genome: ArgD (COG0160)
